Organism: Lolium perenne
Source: MapMan bin assignment (PLAZA 5.0)

Genes assigned to this bin (2):
- V3.Lp_chr6_0G300
- V3.Lp_chr7_0.1G142

MapMan bin: Photosynthesis > photophosphorylation > linear electron flow > ferredoxin-NADP reductase (FNR) activity > ferredoxin-NADP oxidoreductase
Identifier: 1.1.5.2.1
Parent bin: Photosynthesis > photophosphorylation > linear electron flow > ferredoxin-NADP reductase (FNR) activity
